Organism: Phoenix dactylifera

Inferred computationally, by protein orthology, from the curated rice pathway; names of forms and residue numbers follow that pathway's proteins.

Steps in order:

Step 1. threonine ammonia-lyase
Equation: L-Thr => 2OBUTA + NH3
Takes place in: cytosol
Enzyme or catalyst: Homologues of cysteine synthase (LOC_OS03G50510.1), threonine deaminase activity (EC 4.3.1.19)
Where:
  L-Thr = L-threonine zwitterion
  2OBUTA = 2-oxobutanoate
  Homologues of cysteine synthase (LOC_OS03G50510.1) = any of PDK_30s975591g007, PDK_30s1133641g004
Followed by: step 2

Step 2. acetolactate synthase
Equation: 2OBUTA + PYR => 2-aceto-2-hydroxy-butyrate + CO2
Takes place in: cytosol
Enzyme or catalyst: acetolactate synthase, acetolactate synthase activity (EC 2.2.1.6)
Where:
  PYR = pyruvate
  2-aceto-2-hydroxy-butyrate = (S)-2-acetyl-2-hydroxybutanoic acid
  acetolactate synthase = any of Homologues of ACT domain containing protein (LOC_OS11G14950.1), PDK_30s807521g001, Homologues of MYB family transcription factor (LOC_OS02G34630.1), Homologues of Indole-3-pyruvic acid decarboxylase (LOC_OS07G49250.1), Homologues of tartronate-semialdehyde synthase
  Homologues of ACT domain containing protein (LOC_OS11G14950.1) = any of PDK_30s1122781g002, PDK_30s1122781g001
  Homologues of MYB family transcription factor (LOC_OS02G34630.1) = any of PDK_30s1061801g001, PDK_30s925071g008
  Homologues of Indole-3-pyruvic acid decarboxylase (LOC_OS07G49250.1) = any of PDK_30s903851g003, PDK_30s1062151g001, PDK_30s765181g003, PDK_30s703111g003
  Homologues of tartronate-semialdehyde synthase = any of PDK_30s903851g003, PDK_30s1062151g001, PDK_30s765181g003, PDK_30s703111g003
Followed by: step 3

Step 3. ketol-acid reductoisomerase
Equation: 2-aceto-2-hydroxy-butyrate + NADPH + H+ => 2,3-dihydroxy-3-methylvalerate + NADP+
Takes place in: cytosol
Enzyme or catalyst: Homologues of ketol-acid reductoisomerase (LOC_OS05G49800.1), ketol-acid reductoisomerase activity (EC 1.1.1.86)
Where:
  2,3-dihydroxy-3-methylvalerate = (2R,3R)-2,3-dihydroxy-3-methylpentanoic acid
  Homologues of ketol-acid reductoisomerase (LOC_OS05G49800.1) = any of PDK_30s662901g001, PDK_30s892961g001
Followed by: step 4

Step 4. dihydroxy-acid dehydratase
Equation: 2,3-dihydroxy-3-methylvalerate => 2-keto-3-methyl-valerate + H2O
Takes place in: cytosol
Enzyme or catalyst: PDK_30s829541g001, dihydroxy-acid dehydratase activity (EC 4.2.1.9)
Where:
  2-keto-3-methyl-valerate = (S)-3-methyl-2-oxovaleric acid
Followed by: step 5

Step 5. branched-chain amino acid aminotransferase
Equation: 2-keto-3-methyl-valerate + L-Glu => L-Ile + 2OG
Takes place in: cytosol
Enzyme or catalyst: PDK_30s759601g001, branched-chain-amino-acid:2-oxoglutarate transaminase activity (EC 2.6.1.42)
Where:
  L-Glu = L-glutamate(1-)
  L-Ile = L-isoleucine zwitterion
  2OG = 2-oxoglutarate(2-)

Members (15): PDK_30s1061801g001, PDK_30s1062151g001, PDK_30s1122781g001, PDK_30s1122781g002, PDK_30s1133641g004, PDK_30s662901g001, PDK_30s703111g003, PDK_30s759601g001, PDK_30s765181g003, PDK_30s807521g001, PDK_30s829541g001, PDK_30s892961g001, PDK_30s903851g003, PDK_30s925071g008, PDK_30s975591g007

Pathway: Isoleucine biosynthesis from threonine
Plant Reactome R-PDA-1119460; GO: L-isoleucine biosynthetic process (GO:1901705)

Parent pathway: Amino acid biosynthesis